Phenylalanine metabolism in Paeniclostridium sordellii DA108
Subsystem of AGORA2 Paeniclostridium sordellii DA108, a genome-scale metabolic model of Paeniclostridium sordellii DA108, version 2.01. It holds 13 reactions and 9 genes.
Reactions are grouped by the subsystem they have in other AGORA2 strains.

1. 3-deoxy-D-arabino-heptulosonate 7-phosphate synthetase (DDPA), EC 4.1.2.15
   D-Erythrose 4-phosphate + Water + Phosphoenolpyruvate → 2-Dehydro-3-deoxy-D-arabino-heptonate 7-phosphate + hydrogenphosphate  (cytoplasm)
   Genes: Paeniclostridium_sordellii_DA108__.RAST.CDS.267 and unknown genes

2. 3-dehydroquinate synthase (DHQS), EC 4.2.3.4
   2-Dehydro-3-deoxy-D-arabino-heptonate 7-phosphate → 3-Dehydroquinate + hydrogenphosphate  (cytoplasm)
   Genes: Paeniclostridium_sordellii_DA108__.RAST.CDS.2245

3. 3-dehydroquinate dehydratase, irreversible (DHQTi), EC 4.2.1.10
   3-Dehydroquinate → 3-Dehydroshikimate + Water  (cytoplasm)
   Genes: Paeniclostridium_sordellii_DA108__.RAST.CDS.2098

4. shikimate dehydrogenase (SHK3Dr), EC 1.1.1.25
   3-Dehydroshikimate + proton + Nicotinamide adenine dinucleotide phosphate - reduced ⇌ Nicotinamide adenine dinucleotide phosphate + Shikimate  (cytoplasm)
   Genes: Paeniclostridium_sordellii_DA108__.RAST.CDS.2104

5. shikimate kinase (SHKK), EC 2.7.1.71
   ATP + Shikimate → ADP + proton + Shikimate 5-phosphate  (cytoplasm)
   Genes: Paeniclostridium_sordellii_DA108__.RAST.CDS.2099

6. 3-phosphoshikimate 1-carboxyvinyltransferase (PSCVT), EC 2.5.1.19
   Phosphoenolpyruvate + Shikimate 5-phosphate ⇌ 5-O-(1-Carboxyvinyl)-3-phosphoshikimate + hydrogenphosphate  (cytoplasm)
   Genes: Paeniclostridium_sordellii_DA108__.RAST.CDS.2244

7. chorismate synthase (CHORS), EC 4.2.3.5
   5-O-(1-Carboxyvinyl)-3-phosphoshikimate → chorismate + hydrogenphosphate  (cytoplasm)
   Genes: Paeniclostridium_sordellii_DA108__.RAST.CDS.2246

8. chorismate mutase (CHORM), EC 5.4.99.5
   chorismate → Prephenate  (cytoplasm)
   Genes: Paeniclostridium_sordellii_DA108__.RAST.CDS.808

9. L-arogenate:2-oxoglutarate aminotransferase (LARGNAT), EC 2.6.1.57
   L-Arogenate + Oxaloacetate ⇌ L-aspartate + Prephenate  (cytoplasm)
   Genes: Paeniclostridium_sordellii_DA108__.RAST.CDS.2073

10. Phenylacetate Coenzyme A Ligase (PACCOAL), EC 6.2.1.30
   ATP + Coenzyme A + phenylacetate → AMP + phenylacetyl-CoA(4-) + Diphosphate  (cytoplasm)

11. predicted multicomponent oxygenase/reductase subunit for phenylacetic acid degradation (PHACOAO), EC 1.14.13.149
   Water + O2 + phenylacetyl-CoA(4-) → cis-dihydrodiol derivative of phenylacetyl-CoA  (cytoplasm)

12. Beta-ketoadipyl-CoA thiolase (KACOAT2), EC 2.3.1.16
   Coenzyme A + cis-dihydrodiol derivative of phenylacetyl-CoA + Water → Acetyl-CoA + 3-hydroxyadipyl-CoA  (cytoplasm)

13. Phenylalanine Transaminase (PHETA1), EC 2.6.1.1, 2.6.1.42, 2.6.1.5, 2.6.1.57, 2.6.1.58, 2.6.1.9
   2-Oxoglutarate + L-phenylalanine ⇌ L-glutamate + keto-phenylpyruvate  (cytoplasm)
   Genes: Paeniclostridium_sordellii_DA108__.RAST.CDS.2073

Genes: Paeniclostridium_sordellii_DA108__.RAST.CDS.808, Paeniclostridium_sordellii_DA108__.RAST.CDS.2246, Paeniclostridium_sordellii_DA108__.RAST.CDS.267, Paeniclostridium_sordellii_DA108__.RAST.CDS.2245, Paeniclostridium_sordellii_DA108__.RAST.CDS.2098, Paeniclostridium_sordellii_DA108__.RAST.CDS.2073, Paeniclostridium_sordellii_DA108__.RAST.CDS.2244, Paeniclostridium_sordellii_DA108__.RAST.CDS.2104, Paeniclostridium_sordellii_DA108__.RAST.CDS.2099